# Hoxa6
Organism: Mus musculus (translated from human by orthology)
Evidence: text mining, prediction, high-throughput screens or automatic expansion of pathway diagrams; not curated as such by hand
Identifier: P09092
Protein name: Homeobox protein Hox-A6

Text-mined or predicted regulation:
- Transcription factors without a cited paper, each regulates transcription of Hoxa6: Ctcf [PAZAR, DoRothEA confidence D]; Kmt2a [ReMap, DoRothEA confidence D]; Suz12 [ENCODE-proximal]